7-cyano-7-deazaguanine biosynthesis in Flagellimonas maritima

Class: Purine metabolism. Proteins placed by automatic annotation (unreviewed entries).

Member: 6-carboxytetrahydropterin synthase (EC 4.1.2.50). Genes: queD (HME9304_00870, A0A2Z4LRA6), HME9304_02498 (A0A2Z4LUR7)
  7,8-dihydroneopterin 3'-triphosphate + H2O = 6-carboxy-5,6,7,8-tetrahydropterin + triphosphate + acetaldehyde + 2 H(+) [RHEA:27966]
Member: 7-carboxy-7-deazaguanine synthase (EC 4.3.99.3). Genes: queE (HME9304_00746, A0A2Z4LPF4)
  6-carboxy-5,6,7,8-tetrahydropterin + H(+) = 7-carboxy-7-carbaguanine + NH4(+) [RHEA:27974]
